Protein biosynthesis > ribosome biogenesis > large ribosomal subunit (LSU) > LSU processome > pre-60S ribosomal subunit nuclear assembly > PES-BOP1-WDR12 (PeBoW) complex > component WDR12
Beta vulgaris, MapMan bin assignment (PLAZA 5.0)

Identifier: 17.1.2.2.1.10.3
Parent bin: Protein biosynthesis > ribosome biogenesis > large ribosomal subunit (LSU) > LSU processome > pre-60S ribosomal subunit nuclear assembly > PES-BOP1-WDR12 (PeBoW) complex

Genes assigned to this bin (1):
- EL10Ac2g03136
